A KEGG organism pathway
Organism: Chelonus insularis (Eukaryotes > Animals > Insects > Hymenoptera)
The steps and any description are KEGG's general ones. This genome's genes are matched to them by orthology.

[Genes]
* Rpn3 (118070990): probable 26S proteasome non-ATPase regulatory subunit 3 [K03033]
* 118068220: 26S proteasome non-ATPase regulatory subunit 9 [K06693]
* Rpn5 (118065166): 26S proteasome non-ATPase regulatory subunit 12 [K03035]
* Rpn6 (118073265): 26S proteasome non-ATPase regulatory subunit 11 [K03036]
* Rpn7 (118072753): 26S proteasome non-ATPase regulatory subunit 6 [K03037]
* Rpn8 (118066524): 26S proteasome non-ATPase regulatory subunit 7 [K03038]
* Rpn9 (118074269): 26S proteasome non-ATPase regulatory subunit 13 [K03039]
* Rpn11 (118064092): 26S proteasome non-ATPase regulatory subunit 14 [K03030]
* Rpn12 (118074216): 26S proteasome non-ATPase regulatory subunit 8 [K03031]
* Sem1 (118066192): 26S proteasome complex subunit SEM1 [K10881]
* Rpn10 (118065897): 26S proteasome non-ATPase regulatory subunit 4 [K03029]
* Rpn1 (118064862): 26S proteasome non-ATPase regulatory subunit 2 [K03028]
* Rpn2 (118067360): 26S proteasome non-ATPase regulatory subunit 1 [K03032]
* Rpn13 (118064587): proteasomal ubiquitin receptor ADRM1 homolog isoform X1 [K06691]
* Rpt1 (118069657): 26S proteasome regulatory subunit 7 [K03061]
* Rpt2 (118068240): 26S proteasome regulatory subunit 4 [K03062]
* Rpt6 (118073849): 26S proteasome regulatory subunit 8 [K03066]
* Rpt4 (118067039): 26S proteasome regulatory subunit 10B [K03064]
* Rpt5 (118072976): 26S proteasome regulatory subunit 6A-B [K03065]
* Rpt3 (118066384): 26S proteasome regulatory subunit 6B [K03063]
* REG (118066082): proteasome activator complex subunit 3 isoform X1 [K06698]
* 118070222: proteasome subunit alpha type-6-like [K02730; EC 3.4.25.1]
* Prosalpha2 (118066146): proteasome subunit alpha type-2 [K02726; EC 3.4.25.1]
* Prosalpha3 (118068489): proteasome subunit alpha type-4 [K02728; EC 3.4.25.1]
* Prosalpha4 (118072477): proteasome subunit alpha type-7-1-like [K02731; EC 3.4.25.1]
* Prosalpha5 (118063639): proteasome subunit alpha type-5 [K02729; EC 3.4.25.1]
* Prosalpha6 (118068798): proteasome subunit alpha type-1 [K02725; EC 3.4.25.1]
* Prosalpha7 (118071817): proteasome subunit alpha type-3 [K02727; EC 3.4.25.1]
* Prosbeta1 (118067944): proteasome subunit beta type-6 [K02738; EC 3.4.25.1]
* Prosbeta2 (118069388): proteasome subunit beta type-7 [K02739; EC 3.4.25.1]
* Prosbeta3 (118066219): proteasome subunit beta type-3 [K02735; EC 3.4.25.1]
* 118074332: proteasome subunit beta type-2-like [K02734; EC 3.4.25.1]
* Prosbeta5 (118071010): proteasome subunit beta type-5 [K02737; EC 3.4.25.1]
* Prosbeta6 (118071909): proteasome subunit beta type-1 [K02732; EC 3.4.25.1]
* Prosbeta7 (118070787): proteasome subunit beta type-4 [K02736; EC 3.4.25.1]
* Pomp (118073561): proteasome maturation protein [K11599]

Name of this pathway: Proteasome - Chelonus insularis
KEGG pathway cins03050
Class: Genetic Information Processing > Folding, sorting and degradation
